Organism: Natrinema salaciae. Proteins placed by automatic annotation (unreviewed entries).

Sub-pathway: menaquinol from 1,4-dihydroxy-2-naphthoate
Step 1 of 2: 1,4-dihydroxy-2-naphthoate polyprenyltransferase (EC 2.5.1.74). Genes: menA (SAMN04489841_1311, A0A1H9ELE7)
  an all-trans-polyprenyl diphosphate + 1,4-dihydroxy-2-naphthoate + H(+) = a 2-demethylmenaquinol + CO2 + diphosphate [RHEA:26478]

Not placed at a step:
Member: o-succinylbenzoate synthase (EC 4.2.1.113). Genes: menC (SAMN04489841_1312, A0A1H9EJE1)
  (1R,6R)-6-hydroxy-2-succinyl-cyclohexa-2,4-diene-1-carboxylate = 2-succinylbenzoate + H2O [RHEA:10196]
Member: 2-succinyl-5-enolpyruvyl-6-hydroxy-3-cyclohexene-1-carboxylic-acid synthase (EC 2.2.1.9). Genes: menD (SAMN04489841_1307, A0A1H9EIP7)
  isochorismate + 2-oxoglutarate + H(+) = 5-enolpyruvoyl-6-hydroxy-2-succinyl-cyclohex-3-ene-1-carboxylate + CO2 [RHEA:25593]
Member: 1,4-dihydroxy-2-naphthoyl-CoA synthase (EC 4.1.3.36). Genes: menB (SAMN04489841_1309, A0A1H9EJH4)
  2-succinylbenzoyl-CoA + H(+) = 1,4-dihydroxy-2-naphthoyl-CoA + H2O [RHEA:26562]

Pathway: menaquinone biosynthesis (quinol/quinone metabolism) in Natrinema salaciae.
